Chorismate biosynthesis in Pseudooceanicola lipolyticus

Class: Metabolic intermediate biosynthesis. Proteins placed by automatic annotation (unreviewed entries).

Sub-pathway: chorismate from D-erythrose 4-phosphate and phosphoenolpyruvate
Step 2 of 7: 3-dehydroquinate synthase (EC 4.2.3.4). Genes: aroB (CVM52_18580, A0A2M8IXF5)
  7-phospho-2-dehydro-3-deoxy-D-arabino-heptonate = 3-dehydroquinate + phosphate [RHEA:21968]
Step 3 of 7: 3-dehydroquinate dehydratase (EC 4.2.1.10). Genes: aroQ (CVM52_10405, A0A2M8J1X3), aroQ (CVM52_08730, A0A2M8J2U5)
  3-dehydroquinate = 3-dehydroshikimate + H2O [RHEA:21096]
Step 4 of 7: shikimate dehydrogenase (NADP(+)) (EC 1.1.1.25). Genes: aroE (CVM52_07290, A0A2M8J3M8)
  shikimate + NADP(+) = 3-dehydroshikimate + NADPH + H(+) [RHEA:17737]
Step 5 of 7: shikimate kinase (EC 2.7.1.71). Genes: aroK (CVM52_18585, A0A2M8IXA9), aroK (CVM52_05185, A0A2M8J4S0)
  shikimate + ATP = 3-phosphoshikimate + ADP + H(+) [RHEA:13121]
Step 6 of 7: 3-phosphoshikimate 1-carboxyvinyltransferase (EC 2.5.1.19). Genes: aroA (CVM52_23760, A0A2M8IUE8)
  3-phosphoshikimate + phosphoenolpyruvate = 5-O-(1-carboxyvinyl)-3-phosphoshikimate + phosphate [RHEA:21256]
Step 7 of 7: chorismate synthase (EC 4.2.3.5). Genes: aroC (CVM52_21515, A0A2M8IVN8)
  5-O-(1-carboxyvinyl)-3-phosphoshikimate = chorismate + phosphate [RHEA:21020]
